Organism: Micromonas commoda
Source: MapMan bin assignment (PLAZA 5.0)

Genes assigned to this bin (1):
- MCO15G365

MapMan bin: RNA biosynthesis > RNA polymerase II-dependent transcription > transcription initiation > TFIIh basal transcription factor complex > core module > component TFB2
Identifier: 15.3.3.5.1.5
Parent bin: RNA biosynthesis > RNA polymerase II-dependent transcription > transcription initiation > TFIIh basal transcription factor complex > core module
